Organism: Mus musculus (translated from human by orthology)
Evidence: text mining, prediction, high-throughput screens or automatic expansion of pathway diagrams; not curated as such by hand

Text-mined or predicted regulation:
Transcription factors without a cited paper, each regulates transcription of [this gene product]: Egr1, Tfap2c [PAZAR, DoRothEA confidence D]; Zbtb11 [ReMap, DoRothEA confidence D]

Target: Nme3
Identifier: Q9WV85
Protein name: Nucleoside diphosphate kinase C